DTMP biosynthesis via salvage pathway in Salipiger mucosus DSM 16094

Class: Pyrimidine metabolism. Proteins placed by automatic annotation (unreviewed entries).

Sub-pathway: dTMP from thymine
Step 1 of 2: thymidine phosphorylase (EC 2.4.2.4); pyrimidine-nucleoside phosphorylase (EC 2.4.2.2). Genes: deoA (Salmuc_05703, S9RNU6)
  thymidine + phosphate = 2-deoxy-alpha-D-ribose 1-phosphate + thymine [RHEA:16037]
